Carnitine biosynthesis in Jimgerdemannia flammicorona

Class: Amine and polyamine biosynthesis. Proteins placed by automatic annotation (unreviewed entries).

Member: trimethyllysine dioxygenase (EC 1.14.11.8). Genes: BC936DRAFT_141319 (A0A433DMS0)
  N(6),N(6),N(6)-trimethyl-L-lysine + 2-oxoglutarate + O2 = (3S)-3-hydroxy-N(6),N(6),N(6)-trimethyl-L-lysine + succinate + CO2 [RHEA:14181]
Other members. Genes: BC938DRAFT_472916 (A0A433Q552)
